PODXL
Organism: Homo sapiens

Predicted complexes listed under this subunit:
1. PODXL, NATD1 [hu.MAP3]
2. PODXL, HSPA12B [hu.MAP2]
3. PODXL, NATD1, HSPA12B [hu.MAP3]
4. PODXL, KIAA0319L, KIAA1549 [hu.MAP]
5. PODXL, SUSD5, KIAA0319L, KIAA1549 [hu.MAP]
6. PODXL, CD27, SLC25A38, MRAP2, SLC25A51 [hu.MAP2]